Pathway: Citrate cycle (TCA cycle) - Aminobacterium sp. MB27-C1
KEGG pathway amiz00020
Organism: Aminobacterium sp. MB27-C1 (Prokaryotes > Bacteria > Synergistota > Aminobacterium)
Projected from a reference pathway through KEGG orthologs, so not all of it need apply to this organism.
Class: Metabolism > Carbohydrate metabolism

The citrate cycle (TCA cycle, Krebs cycle) is an important aerobic pathway for the final steps of the oxidation of carbohydrates and fatty acids. The cycle starts with acetyl-CoA, the activated form of acetate, derived from glycolysis and pyruvate oxidation for carbohydrates and from beta oxidation of fatty acids. The two-carbon acetyl group in acetyl-CoA is transferred to the four-carbon compound of oxaloacetate to form the six-carbon compound of citrate. In a series of reactions two carbons in citrate are oxidized to CO2 and the reaction pathway supplies NADH for use in the oxidative phosphorylation and other metabolic processes. The pathway also supplies important precursor metabolites including 2-oxoglutarate. At the end of the cycle the remaining four-carbon part is transformed back to oxaloacetate. According to the genome sequence data, many organisms seem to lack genes for the full cycle, but contain genes for specific segments.

Pyruvate oxidation, pyruvate => acetyl-CoA (module M00307, complete in this genome)
Step 1: Pyruvate + Thiamin diphosphate => 2-(alpha-Hydroxyethyl)thiamine diphosphate. Reaction R00014. No gene is listed for this step.
Step 2: 2-(alpha-Hydroxyethyl)thiamine diphosphate + Enzyme N6-(lipoyl)lysine => [Dihydrolipoyllysine-residue acetyltransferase] S-acetyldihydrolipoyllysine + Thiamin diphosphate. Reaction R03270. No gene is listed for this step.
Step 3: [Dihydrolipoyllysine-residue acetyltransferase] S-acetyldihydrolipoyllysine <=> Acetyl-CoA + Enzyme N6-(dihydrolipoyl)lysine. Acetyl-CoA + Enzyme N6-(dihydrolipoyl)lysine <=> CoA + [Dihydrolipoyllysine-residue acetyltransferase] S-acetyldihydrolipoyllysine (R02569, EC 2.3.1.12). Catalysed by pyruvate dehydrogenase E2 component (dihydrolipoyllysine-residue acetyltransferase): RBH88_01675.
* Alternative to steps 1-3: Pyruvate => Acetyl-CoA. Pyruvate + CoA + NAD+ <=> Acetyl-CoA + CO2 + NADH + H+ (R00209, EC 1.2.1.104). Catalysed by dihydrolipoyl dehydrogenase: lpdA (RBH88_01680), RBH88_01685; pyruvate dehydrogenase E2 component (dihydrolipoyllysine-residue acetyltransferase): RBH88_01675. Alternatively: 2 Reduced ferredoxin + Acetyl-CoA + CO2 + 2 H+ <=> 2 Oxidized ferredoxin + Pyruvate + CoA (R01196, EC 1.2.7.1, 1.2.7.11). Catalysed by pyruvate ferredoxin oxidoreductase alpha subunit: porA (RBH88_08210); pyruvate ferredoxin oxidoreductase beta subunit: RBH88_08205; pyruvate ferredoxin oxidoreductase delta subunit: RBH88_08215; pyruvate ferredoxin oxidoreductase gamma subunit: RBH88_08220; 2-oxoglutarate/2-oxoacid ferredoxin oxidoreductase subunit alpha: RBH88_02600, vorB (RBH88_05060), RBH88_06170, RBH88_07870; 2-oxoglutarate/2-oxoacid ferredoxin oxidoreductase subunit beta: RBH88_02605, RBH88_05065, RBH88_06165, RBH88_07865; pyruvate-ferredoxin/flavodoxin oxidoreductase: nifJ (RBH88_04750). Alternatively: Pyruvate + CoA + Oxidized flavodoxin <=> Acetyl-CoA + CO2 + Reduced flavodoxin (R10866, EC 1.2.8.1). Catalysed by pyruvate-ferredoxin/flavodoxin oxidoreductase: nifJ.
Step 4: Enzyme N6-(dihydrolipoyl)lysine <=> Enzyme N6-(lipoyl)lysine. Enzyme N6-(dihydrolipoyl)lysine + NAD+ <=> Enzyme N6-(lipoyl)lysine + NADH + H+ (R07618, EC 1.8.1.4). Catalysed by dihydrolipoyl dehydrogenase: lpdA, RBH88_01685.

Citrate cycle, second carbon oxidation, 2-oxoglutarate => oxaloacetate (module M00011, partly present)
Step 1: 2-Oxoglutarate + Enzyme N6-(lipoyl)lysine => [Dihydrolipoyllysine-residue succinyltransferase] S-succinyldihydrolipoyllysine. Reaction R00621 then R03316 or R01700. No gene is listed for this step.
Step 2: [Dihydrolipoyllysine-residue succinyltransferase] S-succinyldihydrolipoyllysine <=> Succinyl-CoA + Enzyme N6-(dihydrolipoyl)lysine. Reaction R02570. No gene is listed for this step.
Step 3: Enzyme N6-(dihydrolipoyl)lysine <=> Enzyme N6-(lipoyl)lysine. Reaction R07618 (lpdA, RBH88_01685), as in step 4 of module M00307.
* Alternative to steps 1-2: 2-Oxoglutarate <=> Succinyl-CoA. 2 Reduced ferredoxin + Succinyl-CoA + CO2 + 2 H+ <=> 2 Oxidized ferredoxin + 2-Oxoglutarate + CoA (R01197, EC 1.2.7.11, 1.2.7.3). Catalysed by 2-oxoglutarate/2-oxoacid ferredoxin oxidoreductase subunit alpha: RBH88_02600, vorB, RBH88_06170, RBH88_07870; 2-oxoglutarate/2-oxoacid ferredoxin oxidoreductase subunit beta: RBH88_02605, RBH88_05065, RBH88_06165, RBH88_07865; 2-oxoglutarate ferredoxin oxidoreductase subunit delta: RBH88_05055, RBH88_06175, RBH88_07845; 2-oxoglutarate ferredoxin oxidoreductase subunit gamma: RBH88_05070, RBH88_06160, RBH88_07860.
Step 4: Succinyl-CoA <=> Succinate. ATP + Succinate + CoA <=> ADP + Orthophosphate + Succinyl-CoA (R00405, EC 6.2.1.5). Catalysed by succinyl-CoA synthetase alpha subunit: sucD (RBH88_07850); succinyl-CoA synthetase beta subunit: RBH88_07855.
Step 5: Succinate <=> Fumarate. Reaction R02164. No gene is listed for this step.
Step 6: Fumarate <=> (S)-Malate. (S)-Malate <=> Fumarate + H2O (R01082, EC 4.2.1.2). Catalysed by fumarate hydratase, class II: fumC (RBH88_10270).
Step 7: (S)-Malate => Oxaloacetate. Reaction R00342 or R00361. No gene is listed for this step.

Further reactions
* Oxaloacetate => Phosphoenolpyruvate. ATP + Oxaloacetate <=> ADP + Phosphoenolpyruvate + CO2 (R00341, EC 4.1.1.49). Catalysed by phosphoenolpyruvate carboxykinase (ATP): RBH88_01800.
* Pyruvate => Oxaloacetate. ATP + Pyruvate + HCO3- <=> ADP + Orthophosphate + Oxaloacetate (R00344, EC 6.4.1.1). Catalysed by pyruvate carboxylase subunit B: RBH88_06415.

Compounds on the reference map, across all species
Pyruvate; Acetyl-CoA; 2-Oxoglutarate; Oxaloacetate; Succinate; Thiamin diphosphate; Phosphoenolpyruvate; Succinyl-CoA; Fumarate; (S)-Malate; Citrate; Isocitrate; cis-Aconitate; 2-(alpha-Hydroxyethyl)thiamine diphosphate; Oxalosuccinate; 3-Carboxy-1-hydroxypropyl-ThPP; Enzyme N6-(lipoyl)lysine; Enzyme N6-(dihydrolipoyl)lysine; [Dihydrolipoyllysine-residue succinyltransferase] S-succinyldihydrolipoyllysine; [Dihydrolipoyllysine-residue acetyltransferase] S-acetyldihydrolipoyllysine

Modules complete in this genome
* Gluconeogenesis, oxaloacetate => fructose-6P (M00003)
* Pyruvate oxidation, pyruvate => acetyl-CoA (M00307)

Related pathways
* Glycolysis / Gluconeogenesis; Fatty acid biosynthesis; Fatty acid degradation; Oxidative phosphorylation; Arginine biosynthesis; Alanine, aspartate and glutamate metabolism; Valine, leucine and isoleucine degradation; Tyrosine metabolism; D-Amino acid metabolism; Glyoxylate and dicarboxylate metabolism
